# Phospholipid Biosynthesis (SMP0121336, PW122644)

Organism: Pseudomonas aeruginosa
Category: Metabolite Pathway / Metabolic
Propagated by homology from SMP0001017

## Reactions
1. Dihydroxyacetone phosphate + Hydrogen Ion + NADPH => NADP + Glycerol 3-phosphate; catalysed by glycerol-3-phosphate dehydrogenase (aerobic); EC 1.1.1.94
2. acyl-[acp] + Glycerol 3-phosphate => a holo-[acyl-carrier protein] + Lysophosphatidic acid; catalysed by Glycerol-3-phosphate acyltransferase (plsB)
3. Lysophosphatidic acid + long-chain fatty acyl-CoA => Coenzyme A + Phosphatidic Acid
4. Cytidine triphosphate + Hydrogen Ion + Phosphatidic Acid => Pyrophosphate + a CDP-diacylglycerol
5. a CDP-diacylglycerol + Glycerol 3-phosphate => Hydrogen Ion + Cytidine monophosphate + an L-1-phosphatidylglycerol-phosphate; in Cytoplasm
6. Water + an L-1-phosphatidylglycerol-phosphate => an L-1-phosphatidyl-glycerol + Phosphate; catalysed by phosphatidylglycerophosphatase; EC 3.1.3.27
7. an L-1-phosphatidyl-glycerol => Glycerol + a cardiolipin; catalysed by cardiolipin synthase (clsA); EC 2.7.8.-
8. L-Serine + a CDP-diacylglycerol => Cytidine monophosphate + an L-1-phosphatidylserine + Hydrogen Ion
9. an L-1-phosphatidylserine + Hydrogen Ion => Carbon dioxide + an L-1-phosphatidylethanolamine; catalysed by Phosphatidylserine decarboxylase proenzyme (psd); EC 4.1.1.65
10. an L-1-phosphatidyl-glycerol + an L-1-phosphatidylethanolamine => Ethanolamine + a cardiolipin; EC 2.7.8.-
11. Lysophosphatidic acid + acyl-[acp] => a holo-[acyl-carrier protein] + Phosphatidic Acid; EC 2.3.1.51
12. long-chain fatty acyl-CoA + Glycerol 3-phosphate => Coenzyme A + Lysophosphatidic acid; catalysed by Glycerol-3-phosphate acyltransferase (plsB)

## Linked pathways
Glycolysis and Pyruvate Dehydrogenase (SMP0000807) via Dihydroxyacetone phosphate

## Proteins
Cardiolipin synthase A (clsA, B7V5T6); acyl-[acp]; Phosphatidylserine decarboxylase proenzyme (psd, A6VD70); Glycerol-3-phosphate acyltransferase (plsB, B7V2U0)

## Metabolites
Carbon dioxide; Coenzyme A; Cytidine monophosphate; Cytidine triphosphate; Dihydroxyacetone phosphate; Ethanolamine; Glycerol; Glycerol 3-phosphate; Hydrogen Ion; L-Serine; Lysophosphatidic acid; NADP; NADPH; Phosphate; Phosphatidic Acid; Pyrophosphate; Water; a CDP-diacylglycerol; a cardiolipin; a holo-[acyl-carrier protein]; an L-1-phosphatidyl-glycerol; an L-1-phosphatidylethanolamine; an L-1-phosphatidylglycerol-phosphate; an L-1-phosphatidylserine; long-chain fatty acyl-CoA

## Description
Phospholipids are membrane components in P. aeruginosa. All phospholipids contain sn-glycerol-3-phosphate esterified with fatty acids at the sn-1 and sn-2 positions. The reaction starts from a glycerone phosphate (dihydroxyacetone phosphate) produced in glycolysis. The glycerone phosphate is transformed into an sn-glycerol 3-phosphate (glycerol 3 phosphate) by NADPH-driven glycerol-3-phosphate dehydrogenase. sn-Glycerol 3-phosphate is transformed to a 1-acyl-sn-glycerol 3-phosphate (lysophosphatidic acid). This can be achieved by an sn-glycerol-3-phosphate acyltransferase that interacts either with a long-chain acyl-CoA or with an acyl-[acp]. The 1-acyl-sn-glycerol 3-phosphate is transformed into a 1,2-diacyl-sn-glycerol 3-phosphate (phosphatidic acid) through a 1-acylglycerol-3-phosphate O-acyltransferase. This compound is then converted into a CPD-diacylglycerol through a CTP phosphatidate cytididyltransferase. CPD-diacylglycerol can be transformed either into an L-1-phosphatidylserine or an L-1-phosphatidylglycerol-phosphate through a phosphatidylserine synthase or a phosphatidylglycerophosphate synthase, respectively. The L-1-phosphatidylserine transforms into L-1-phosphatidylethanolamine through a phosphatidylserine decarboxylase. On the other hand, L-1-phosphatidylglycerol-phosphate gets transformed into an L-1-phosphatidyl-glycerol through a phosphatidylglycerophosphatase. These 2 products combine to produce a cardiolipin and an ethanolamine. The L-1 phosphatidyl-glycerol can also interact with cardiolipin synthase resulting in a glycerol and a cardiolipin.

## References
PMID 17038190, PMID 28767643, PMID 8654980, PMID 10984043, PMID 19047519